Gap junction trafficking and regulation

Organism: Xenopus tropicalis
Source: Reactome R-XTR-157858

Inferred computationally, by protein orthology, from the curated human pathway; names of forms and residue numbers follow that pathway's proteins.

Part of: Membrane Trafficking
Child pathways:
- Gap junction trafficking
- Regulation of gap junction activity

References, PMID: 9861669, 15033577, 11146276, 11737941, 15033576, 15094346, 8665925, 8522583, 17108328

Participating genes (sub-pathways included) (23): LOC101734565, ap2m1, clta, cltb, cltc, dab2, gja1, gja10, gja3, gja4, gja5, gja9, gjb1, gjb2, gjb3, gjb4, gjb7, gjc1, gjc2, gjd2, gjd3, gjd4, src